Organism: Nocardia ninae NBRC 108245. Proteins placed by automatic annotation (unreviewed entries).

Sub-pathway: glycine from L-serine
Step 1 of 1: glycine hydroxymethyltransferase (EC 2.1.2.1). Genes: glyA (NN4_03780, A0A511M5G5), glyA (NN4_42500, A0A511MH20)
  (6R)-5,10-methylene-5,6,7,8-tetrahydrofolate + glycine + H2O = (6S)-5,6,7,8-tetrahydrofolate + L-serine [RHEA:15481]

Pathway: glycine biosynthesis (amino-acid biosynthesis) in Nocardia ninae NBRC 108245.
